Organism: Rattus norvegicus (translated from human by orthology)
Evidence: text mining, prediction, high-throughput screens or automatic expansion of pathway diagrams; not curated as such by hand

Text-mined or predicted regulation:
1. Transcription factors without a cited paper, each regulates transcription of [this gene product]: A0A8I5ZMQ8, Ets1, Hnf4a, Mitf, Prdm14, Runx1 [PAZAR, DoRothEA confidence D]; E2f6 [ENCODE-proximal]; Tead2 [ReMap, DoRothEA confidence D]

Target: Ccdc126
Identifier: B5DEZ3